A KEGG organism pathway
Organism: Nannochloropsis gaditana (Eukaryotes > Protists > Stramenopiles > Eustigmatophytes)
Genes are placed on KEGG's reference pathway by orthology. The organism may not use every step.

Reactions:
  1D-myo-Inositol 3-phosphate => myo-Inositol. 1D-myo-Inositol 3-phosphate + H2O <=> myo-Inositol + Orthophosphate (R01187, EC 3.1.3.25). Catalysed by inositol-phosphate phosphatase / L-galactose 1-phosphate phosphatase: IMPA (NGA_0525100).
  1D-myo-Inositol 1,3,4,5,6-pentakisphosphate => Phytic acid. Phytic acid + ADP <=> 1D-myo-Inositol 1,3,4,5,6-pentakisphosphate + ATP (R05202, EC 2.7.1.158). Catalysed by inositol-pentakisphosphate 2-kinase: NGA_2113800.
  Inositol 1-phosphate => myo-Inositol. Inositol 1-phosphate + H2O <=> myo-Inositol + Orthophosphate (R01185, EC 3.1.3.25). Catalysed by inositol-phosphate phosphatase / L-galactose 1-phosphate phosphatase: IMPA.
  Glycerone phosphate => D-Glyceraldehyde 3-phosphate. D-Glyceraldehyde 3-phosphate <=> Glycerone phosphate (R01015, EC 5.3.1.1). Catalysed by triosephosphate isomerase (TIM): TPI (NGA_0149302).
  myo-Inositol => D-Glucuronate. myo-Inositol + Oxygen <=> D-Glucuronate + H2O (R01184, EC 1.13.99.1). Catalysed by inositol oxygenase: MIOX (NGA_0402500).
  1-Phosphatidyl-D-myo-inositol 4,5-bisphosphate => 1-Phosphatidyl-1D-myo-inositol 4-phosphate. 1-Phosphatidyl-D-myo-inositol 4,5-bisphosphate + H2O <=> 1-Phosphatidyl-1D-myo-inositol 4-phosphate + Orthophosphate (R04404, EC 3.1.3.36). Catalysed by inositol polyphosphate 5-phosphatase INPP5B/F: NGA_2029300; inositol polyphosphate 5-phosphatase INPP5E: NGA_2009720, NGA_2026300.
  Phosphatidylinositol-3,4,5-trisphosphate => 1-Phosphatidyl-1D-myo-inositol 3,4-bisphosphate. Phosphatidylinositol-3,4,5-trisphosphate + H2O <=> 1-Phosphatidyl-1D-myo-inositol 3,4-bisphosphate + Orthophosphate (R09827, EC 3.1.3.36). Catalysed by inositol polyphosphate 5-phosphatase INPP5B/F: NGA_2029300; inositol polyphosphate 5-phosphatase INPP5E: NGA_2009720, NGA_2026300.
  1-Phosphatidyl-1D-myo-inositol 4-phosphate => 1-Phosphatidyl-D-myo-inositol. 1-Phosphatidyl-1D-myo-inositol 4-phosphate + H2O <=> 1-Phosphatidyl-D-myo-inositol + Orthophosphate (R11680, EC 3.1.3.-). Catalysed by phosphatidylinositol 4-phosphatase: NGA_0524800, NGA_0479700.
  myo-Inositol 4-phosphate => myo-Inositol. myo-Inositol 4-phosphate + H2O <=> myo-Inositol + Orthophosphate (R01186, EC 3.1.3.25). Catalysed by inositol-phosphate phosphatase / L-galactose 1-phosphate phosphatase: IMPA.

This pathway is Inositol phosphate metabolism - Nannochloropsis gaditana.
KEGG pathway ngd00562
Class: Metabolism > Carbohydrate metabolism
